A KEGG organism pathway
Organism: Stereum hirsutum (Eukaryotes > Fungi > Basidiomycetes > Agaricomycetes)
Genes are placed on KEGG's reference pathway by orthology. The organism may not use every step.

[Interactions and regulation (reference wiring, genes placed by orthology)]
- STEHIDRAFT_119295 [CDC42] activates STEHIDRAFT_117554 [WASL]/STEHIDRAFT_121079 [WASL]/STEHIDRAFT_159372 [WASL].
- STEHIDRAFT_117554 [WASL]/STEHIDRAFT_121079 [WASL]/STEHIDRAFT_159372 [WASL] activates STEHIDRAFT_157119 [ACTR2] group (STEHIDRAFT_157119 [ACTR2], STEHIDRAFT_118268 [ACTR3], STEHIDRAFT_105791 [ARPC5], STEHIDRAFT_88308 [ARPC4], STEHIDRAFT_132226 [ARPC3], STEHIDRAFT_92292 [ARPC1A_B], STEHIDRAFT_72788 [ARPC2]).

[Genes]
- STEHIDRAFT_119295: CC42_CANAL CELL division control protein 42 [K04393]
- STEHIDRAFT_117554: hypothetical protein [K23612]
- STEHIDRAFT_121079: hypothetical protein [K23612]
- STEHIDRAFT_159372: hypothetical protein [K23612]
- STEHIDRAFT_157119: Actin/actin-like protein [K17260]
- STEHIDRAFT_118268: actin-like protein Arp3 [K18584]
- STEHIDRAFT_92292: actin-like protein ARPC3 [K05757]
- STEHIDRAFT_72788: arp2/3 complex subunit [K05758]
- STEHIDRAFT_132226: ARP2/3 complex p21-Arc subunit [K05756]
- STEHIDRAFT_88308: actin-like protein ARPC3 [K05755]
- STEHIDRAFT_105791: arp2/3 complex subunit [K05754]
- STEHIDRAFT_118850: septin ring protein [K16938]
- STEHIDRAFT_87567: clathrin heavy chain 1 [K04646]
- STEHIDRAFT_106839: DNA-binding protein [K13728]
- STEHIDRAFT_56923: hypothetical protein [K12366]
- STEHIDRAFT_96816: small GTPase-binding protein [K04513]

Name of this pathway: Bacterial invasion of epithelial cells - Stereum hirsutum
KEGG pathway shs05100
Class: Human Diseases > Infectious disease: bacterial
